Valine, leucine and isoleucine degradation in Cohnella cholangitidis
Subsystem of 2598458.3 (emmamglass/ProbioticsAndWomensHealth), a genome-scale metabolic model of Cohnella cholangitidis. It holds 17 reactions and 16 genes.
The model file names no subsystems; reactions are grouped by the subsystem or pathway that their identifiers have in BiGG, VMH, KEGG or MetaCyc, so a group may be only a fragment of its pathway.
The model names genes by KEGG entries, such as ncn:BZZ01_09785. These are probably homologs, not this organism's own genes.

- L-Valine + 2-Oxoglutarate <-> L-Glutamate + 3-Methyl-2-oxobutanoate in the cytosol. Valine Transaminase (EC 2.6.1.42, 2.6.1.6), encoded by ncn:BZZ01_09785 or cohn:KCTCHS21_57980.
- L-Isoleucine + 2-Oxoglutarate <-> 3MOP + L-Glutamate in the cytosol. Isoleucine Transaminase (EC 2.6.1.42), encoded by ncn:BZZ01_09785 or cohn:KCTCHS21_57980.
- L-Leucine + 2-Oxoglutarate <-> 4MOP + L-Glutamate in the cytosol. BRANCHED-CHAINAMINOTRANSFERLEU-RXN (EC 2.6.1.42, 2.6.1.6, 2.6.1.67), encoded by ncn:BZZ01_09785 or cohn:KCTCHS21_57980.
- TPP + H+ + 4MOP <-> 3-Methyl-1-hydroxybutyl-TPP + CO2 in the cytosol. 3-methyl-2-oxobutanoate dehydrogenase, 4-Methyl-2-oxopentanoate transforming (EC 1.2.4.4), encoded by phm:PSMK_10410 or cohn:KCTCHS21_25050 or cohn:KCTCHS21_25040 or app:CAP2UW1_1243 or sta:STHERM_c19760.
- TPP + H+ + 3MOP <-> 2-Methyl-1-hydroxybutyl-TPP + CO2 in the cytosol. 3-methyl-2-oxobutanoate dehydrogenase, 3-Methyl-2-oxopentanoate transforming (EC 1.2.4.4), encoded by phm:PSMK_10410 or cohn:KCTCHS21_25050 or cohn:KCTCHS21_25040 or app:CAP2UW1_1243 or sta:STHERM_c19760.
- TPP + H+ + 3-Methyl-2-oxobutanoate <-> CO2 + 2-Methyl-1-hydroxypropyl-TPP in the cytosol. 3-methyl-2-oxobutanoate dehydrogenase (EC 1.2.4.4), encoded by phm:PSMK_10410 or cohn:KCTCHS21_25050 or cohn:KCTCHS21_25040 or app:CAP2UW1_1243 or sta:STHERM_c19760.
- 2-Methyl-1-hydroxypropyl-TPP + Lipoamide <-> TPP + S-(2-Methylpropionyl)-dihydrolipoamide in the cytosol. 3-methyl-2-oxobutanoate dehydrogenase, 2-Methyl-1-hydroxypropyl-ThPP transforming (EC 1.2.4.4), encoded by phm:PSMK_10410 or cohn:KCTCHS21_25050 or cohn:KCTCHS21_25040 or app:CAP2UW1_1243 or sta:STHERM_c19760.
- S-(2-Methylpropionyl)-dihydrolipoamide + CoA <-> Isobutyryl-CoA + Dihydrolipoamide in the cytosol. Dihydrolipoyllysine-Residue (2-Methylpropanoyl)Transferase, Isobutyryl-Coa Forming (EC 2.3.1.168), encoded by cohn:KCTCHS21_25060.
- (2R)-3-hydroxy-2-methylpropanoate + NAD <-> (2S)-2-methyl-3-oxopropanoate + NADH + H+ in the cytosol. 3-Hydroxy-2-methylpropanoate:NAD+ oxidoreductase (EC 1.1.1.31, 1.1.1.35), encoded by pjd:Pjdr2_1256 or agg:C1N71_08175.
- 2-Methylacetoacetyl-CoA + CoA <-> Acetyl-CoA + Propionyl-CoA in the cytosol. Acetyl-Coa C-Acyltransferase (EC 2.3.1.16, 2.3.1.9), encoded by palb:EJC50_07065.
- L-methylmalonyl-CoA <-> Succinyl-CoA in the cytosol. (R)-Methylmalonyl-Coa Coa-Carbonylmutase (EC 5.4.99.2), encoded by lis:LIL_20263.
- FAD + Isovaleryl-CoA <-> FADH2 + Dimethylacryloyl-CoA in the cytosol. Isovaleryl-Coa Dehydrogenase (EC 1.3.8.4, 1.3.99.10, 1.3.99.3), encoded by chri:DK842_16040.
- H2O + Dimethylacryloyl-CoA <-> 3-Hydroxyisovaleryl-CoA in the cytosol. Enoyl-Coa Hydratase, 3-Hydroxyisovaleryl-Coa Forming (EC 4.2.1.17), encoded by dex:HWD60_13890.
- Methacrylyl-CoA + H2O <-> (S)-3-Hydroxyisobutyryl-CoA in the cytosol. (S)-3-Hydroxyisobutyryl-CoA hydro-lyase (EC 4.2.1.17), encoded by dex:HWD60_13890.
- 2-methyl-3-hydroxy-butyryl-CoA <-> Tiglyl-CoA + H2O in the cytosol. Unsaturated Acyl-Coa Hydratase (EC 4.2.1.17), encoded by dex:HWD60_13890.
- L-methylmalonyl-CoA <-> D-methylmalonyl-CoA in the cytosol. Methylmalonyl-Coa Epimerase (EC 5.1.99.1), encoded by coh:EAV92_22355.
- 3-Oxo-2-methylpropanoate + H2O + NAD <-> Methylmalonate + NADH + 2 H+ in the cytosol. (S)-Methylmalonate semialdehyde:NAD+ oxidoreductase (EC 1.2.1.3), encoded by cohn:KCTCHS21_47560.